Valine, leucine and isoleucine degradation - Paenibacillus xylanexedens
KEGG pathway pxl00280
Organism: Paenibacillus xylanexedens (Prokaryotes > Bacteria > Bacilli > Paenibacillus)
Genes are placed on KEGG's reference pathway by orthology. The organism may not use every step.
Class: Metabolism > Amino acid metabolism

Leucine degradation, leucine => acetoacetate + acetyl-CoA (module M00036, partly present):
1. L-Leucine <=> 4-Methyl-2-oxopentanoate. L-Leucine + 2-Oxoglutarate <=> 4-Methyl-2-oxopentanoate + L-Glutamate (R01090, EC 2.6.1.42). Catalysed by branched-chain amino acid aminotransferase: BS614_27240.
2. 4-Methyl-2-oxopentanoate + Enzyme N6-(lipoyl)lysine => [Dihydrolipoyllysine-residue (2-methylpropanoyl)transferase] S-(3-methylbutanoyl)dihydrolipoyllysine. 4-Methyl-2-oxopentanoate + Thiamin diphosphate <=> 3-Methyl-1-hydroxybutyl-ThPP + CO2 (R07601, EC 1.2.4.4). Catalysed by 2-oxoisovalerate dehydrogenase E1 component subunit alpha: BS614_22945; 2-oxoisovalerate dehydrogenase E1 component subunit beta: BS614_22940. Then: 3-Methyl-1-hydroxybutyl-ThPP + Enzyme N6-(lipoyl)lysine <=> [Dihydrolipoyllysine-residue (2-methylpropanoyl)transferase] S-(3-methylbutanoyl)dihydrolipoyllysine + Thiamin diphosphate (R07602, EC 1.2.4.4). Catalysed by 2-oxoisovalerate dehydrogenase E1 component subunit alpha: BS614_22945; 2-oxoisovalerate dehydrogenase E1 component subunit beta: BS614_22940.
3. [Dihydrolipoyllysine-residue (2-methylpropanoyl)transferase] S-(3-methylbutanoyl)dihydrolipoyllysine => 3-Methylbutanoyl-CoA + Enzyme N6-(dihydrolipoyl)lysine. 3-Methylbutanoyl-CoA + Enzyme N6-(dihydrolipoyl)lysine <=> CoA + [Dihydrolipoyllysine-residue (2-methylpropanoyl)transferase] S-(3-methylbutanoyl)dihydrolipoyllysine (R04097, EC 2.3.1.168). Catalysed by 2-oxoisovalerate dehydrogenase E2 component (dihydrolipoyl transacylase): BS614_22935.
4. Enzyme N6-(dihydrolipoyl)lysine => Enzyme N6-(lipoyl)lysine. Enzyme N6-(dihydrolipoyl)lysine + NAD+ <=> Enzyme N6-(lipoyl)lysine + NADH + H+ (R07618, EC 1.8.1.4). Catalysed by dihydrolipoyl dehydrogenase: BS614_07805, BS614_21175, BS614_22950.
5. From the product of step 3: 3-Methylbutanoyl-CoA => 3-Methylcrotonyl-CoA. 3-Methylbutanoyl-CoA + FAD <=> 3-Methylcrotonyl-CoA + FADH2 (R04095, EC 1.3.8.7). Catalysed by acyl-CoA dehydrogenase: BS614_06295.
6. 3-Methylcrotonyl-CoA => 3-Methylglutaconyl-CoA. Reaction R04138. No gene is listed for this step.
7. 3-Methylglutaconyl-CoA <=> (S)-3-Hydroxy-3-methylglutaryl-CoA. Reaction R02085. No gene is listed for this step.
8. (S)-3-Hydroxy-3-methylglutaryl-CoA => Acetoacetate. Reaction R01360. No gene is listed for this step.

Further reactions:
- L-Leucine <=> 4-Methyl-2-oxopentanoate. L-Leucine + H2O + NAD+ <=> 4-Methyl-2-oxopentanoate + Ammonia + NADH + H+ (R01088, EC 1.4.1.9). Catalysed by leucine dehydrogenase: BS614_01600, BS614_05430.
- 3-Methyl-2-oxobutanoic acid + Thiamin diphosphate => 2-Methyl-1-hydroxypropyl-ThPP. 3-Methyl-2-oxobutanoic acid + Thiamin diphosphate <=> 2-Methyl-1-hydroxypropyl-ThPP + CO2 (R07599, EC 1.2.4.4). Catalysed by 2-oxoisovalerate dehydrogenase E1 component subunit alpha: BS614_22945; 2-oxoisovalerate dehydrogenase E1 component subunit beta: BS614_22940.
- 2-Methyl-1-hydroxypropyl-ThPP + Enzyme N6-(lipoyl)lysine <=> [Dihydrolipoyllysine-residue (2-methylpropanoyl)transferase] S-(2-methylpropanoyl)dihydrolipoyllysine + Thiamin diphosphate (R07600, EC 1.2.4.4). Catalysed by 2-oxoisovalerate dehydrogenase E1 component subunit alpha: BS614_22945; 2-oxoisovalerate dehydrogenase E1 component subunit beta: BS614_22940.
- (S)-3-Methyl-2-oxopentanoic acid + Thiamin diphosphate => 2-Methyl-1-hydroxybutyl-ThPP. (S)-3-Methyl-2-oxopentanoic acid + Thiamin diphosphate <=> 2-Methyl-1-hydroxybutyl-ThPP + CO2 (R07603, EC 1.2.4.4). Catalysed by 2-oxoisovalerate dehydrogenase E1 component subunit alpha: BS614_22945; 2-oxoisovalerate dehydrogenase E1 component subunit beta: BS614_22940.
- Enzyme N6-(lipoyl)lysine + 2-Methyl-1-hydroxybutyl-ThPP => [Dihydrolipoyllysine-residue (2-methylpropanoyl)transferase] S-(2-methylbutanoyl)dihydrolipoyllysine + Thiamin diphosphate. 2-Methyl-1-hydroxybutyl-ThPP + Enzyme N6-(lipoyl)lysine <=> [Dihydrolipoyllysine-residue (2-methylpropanoyl)transferase] S-(2-methylbutanoyl)dihydrolipoyllysine + Thiamin diphosphate (R07604, EC 1.2.4.4). Catalysed by 2-oxoisovalerate dehydrogenase E1 component subunit alpha: BS614_22945; 2-oxoisovalerate dehydrogenase E1 component subunit beta: BS614_22940.
- [Dihydrolipoyllysine-residue (2-methylpropanoyl)transferase] S-(2-methylbutanoyl)dihydrolipoyllysine => (S)-2-Methylbutanoyl-CoA + Enzyme N6-(dihydrolipoyl)lysine. (S)-2-Methylbutanoyl-CoA + Enzyme N6-(dihydrolipoyl)lysine <=> CoA + [Dihydrolipoyllysine-residue (2-methylpropanoyl)transferase] S-(2-methylbutanoyl)dihydrolipoyllysine (R03174, EC 2.3.1.168). Catalysed by 2-oxoisovalerate dehydrogenase E2 component (dihydrolipoyl transacylase): BS614_22935.
- (S)-2-Methylbutanoyl-CoA => 2-Methylbut-2-enoyl-CoA. (S)-2-Methylbutanoyl-CoA + Acceptor <=> 2-Methylbut-2-enoyl-CoA + Reduced acceptor (R03172, EC 1.3.8.7). Catalysed by acyl-CoA dehydrogenase: BS614_06295.
- [Dihydrolipoyllysine-residue (2-methylpropanoyl)transferase] S-(2-methylpropanoyl)dihydrolipoyllysine => 2-Methylpropanoyl-CoA + Enzyme N6-(dihydrolipoyl)lysine. 2-Methylpropanoyl-CoA + Enzyme N6-(dihydrolipoyl)lysine <=> CoA + [Dihydrolipoyllysine-residue (2-methylpropanoyl)transferase] S-(2-methylpropanoyl)dihydrolipoyllysine (R02662, EC 2.3.1.168). Catalysed by 2-oxoisovalerate dehydrogenase E2 component (dihydrolipoyl transacylase): BS614_22935.
- 2-Methylpropanoyl-CoA => 2-Methylprop-2-enoyl-CoA. 2-Methylpropanoyl-CoA + Acceptor <=> 2-Methylprop-2-enoyl-CoA + Reduced acceptor (R02661, EC 1.3.8.7). Catalysed by acyl-CoA dehydrogenase: BS614_06295.
- (S)-Methylmalonate semialdehyde => Methylmalonate. (S)-Methylmalonate semialdehyde + NAD+ + H2O <=> Methylmalonate + NADH + H+ (R03869, EC 1.2.1.3). Catalysed by aldehyde dehydrogenase (NAD+): BS614_15550, BS614_20450, BS614_21400.
- L-Valine <=> 3-Methyl-2-oxobutanoic acid. L-Valine + 2-Oxoglutarate <=> 3-Methyl-2-oxobutanoic acid + L-Glutamate (R01214, EC 2.6.1.42). Catalysed by branched-chain amino acid aminotransferase: BS614_27240.
- L-Valine <=> 3-Methyl-2-oxobutanoic acid. L-Valine + H2O + NAD+ <=> 3-Methyl-2-oxobutanoic acid + Ammonia + NADH + H+ (R01434, EC 1.4.1.9). Catalysed by leucine dehydrogenase: BS614_01600, BS614_05430.
- 2-Methyl-3-oxopropanoate => Propanoyl-CoA. 2-Methyl-3-oxopropanoate + CoA + NAD+ <=> Propanoyl-CoA + CO2 + NADH + H+ (R00922, EC 1.2.1.27). Catalysed by malonate-semialdehyde dehydrogenase (acetylating) / methylmalonate-semialdehyde dehydrogenase: BS614_04945.
- L-Isoleucine <=> (S)-3-Methyl-2-oxopentanoic acid. L-Isoleucine + 2-Oxoglutarate <=> (S)-3-Methyl-2-oxopentanoic acid + L-Glutamate (R02199, EC 2.6.1.42). Catalysed by branched-chain amino acid aminotransferase: BS614_27240.
